Organism: Mycoavidus cysteinexigens. Proteins placed by automatic annotation (unreviewed entries).

Sub-pathway: GMP from XMP (L-Gln route)
Step 1 of 1: GMP synthase (glutamine-hydrolyzing) (EC 6.3.5.2). Genes: guaA (MCB1EB_0876, A0A2Z6EUA6)
  XMP + L-glutamine + ATP + H2O = GMP + L-glutamate + AMP + diphosphate + 2 H(+) [RHEA:11680]

Pathway: GMP biosynthesis (purine metabolism) in Mycoavidus cysteinexigens.
